A KEGG organism pathway
Organism: Renibacterium salmoninarum (Prokaryotes > Bacteria > Actinomycetota > Renibacterium)
Projected from a reference pathway through KEGG orthologs, so not all of it need apply to this organism.

## Reaction sequence 1
1. L-Glutamate => L-Glutamyl 5-phosphate. ATP + L-Glutamate <=> ADP + L-Glutamyl 5-phosphate (R00239, EC 2.7.2.11). Catalysed by glutamate 5-kinase: RSal33209_3246.
2. L-Glutamyl 5-phosphate => L-Glutamate 5-semialdehyde. L-Glutamate 5-semialdehyde + Orthophosphate + NADP+ <=> L-Glutamyl 5-phosphate + NADPH + H+ (R03313, EC 1.2.1.41). Catalysed by glutamate-5-semialdehyde dehydrogenase: RSal33209_3245.
3. L-Glutamate 5-semialdehyde <=> (S)-1-Pyrroline-5-carboxylate. L-Glutamate 5-semialdehyde <=> (S)-1-Pyrroline-5-carboxylate + H2O (R03314). Non-enzymatic.
4. (S)-1-Pyrroline-5-carboxylate <=> L-Proline. L-Proline + NADP+ <=> (S)-1-Pyrroline-5-carboxylate + NADPH + H+ (R01251, EC 1.5.1.2). Catalysed by pyrroline-5-carboxylate reductase: RSal33209_2727.

## Reaction sequence 2
1. L-Proline => (S)-1-Pyrroline-5-carboxylate. L-Proline + Quinone <=> (S)-1-Pyrroline-5-carboxylate + Hydroquinone (R01253, EC 1.5.5.2). Catalysed by RHH-type transcriptional regulator, proline utilization regulon repressor / proline dehydrogenase / delta 1-pyrroline-5-carboxylate dehydrogenase: RSal33209_1941.
2. (S)-1-Pyrroline-5-carboxylate <=> L-Glutamate 5-semialdehyde. L-Glutamate 5-semialdehyde <=> (S)-1-Pyrroline-5-carboxylate + H2O (R03314). Non-enzymatic.
3. L-Glutamate 5-semialdehyde => L-Glutamate. L-Glutamate 5-semialdehyde + NADP+ + H2O <=> L-Glutamate + NADPH + H+ (R13148, EC 1.2.1.88). Catalysed by RHH-type transcriptional regulator, proline utilization regulon repressor / proline dehydrogenase / delta 1-pyrroline-5-carboxylate dehydrogenase: RSal33209_1941.

## Further reactions
* N4-Acetylaminobutanal => 4-Acetamidobutanoate. N4-Acetylaminobutanal + NAD+ + H2O <=> 4-Acetamidobutanoate + NADH + H+ (R05050, EC 1.2.1.3). Catalysed by aldehyde dehydrogenase (NAD+): RSal33209_3450.
* (S)-1-Pyrroline-5-carboxylate <=> L-Proline. L-Proline + NAD+ <=> (S)-1-Pyrroline-5-carboxylate + NADH + H+ (R01248, EC 1.5.1.2). Catalysed by pyrroline-5-carboxylate reductase: RSal33209_2727.
* L-Arginine => L-Ornithine. L-Arginine + H2O <=> L-Ornithine + Urea (R00551, EC 3.5.3.1). Catalysed by arginase: RSal33209_3378.
* Agmatine => N-Carbamoylputrescine. Agmatine + H2O <=> N-Carbamoylputrescine + Ammonia (R01416, EC 3.5.3.12). Catalysed by agmatine deiminase: RSal33209_0872.
* N-Carbamoylputrescine => Putrescine. N-Carbamoylputrescine + H2O <=> Putrescine + CO2 + Ammonia (R01152, EC 3.5.1.53). Catalysed by N-carbamoylputrescine amidase: RSal33209_0871.
* Putrescine => 4-Aminobutyraldehyde. Putrescine + Oxygen + H2O <=> 4-Aminobutyraldehyde + Ammonia + Hydrogen peroxide (R01151, EC 1.4.3.10). Catalysed by putrescine oxidase: RSal33209_3508.
* 4-Aminobutyraldehyde => 4-Aminobutanoate. 4-Aminobutyraldehyde + NADP+ + H2O <=> 4-Aminobutanoate + NADPH + H+ (R01986, EC 1.2.1.3). Catalysed by aldehyde dehydrogenase (NAD+): RSal33209_3450.
* 4-Aminobutyraldehyde => 4-Aminobutanoate. 4-Aminobutyraldehyde + NAD+ + H2O <=> 4-Aminobutanoate + NADH + H+ (R02549, EC 1.2.1.3). Catalysed by aldehyde dehydrogenase (NAD+): RSal33209_3450.
* L-Glutamate 5-semialdehyde => L-Glutamate. L-Glutamate 5-semialdehyde + NAD+ + H2O <=> L-Glutamate + NADH + H+ (R00245, EC 1.2.1.88). Catalysed by RHH-type transcriptional regulator, proline utilization regulon repressor / proline dehydrogenase / delta 1-pyrroline-5-carboxylate dehydrogenase: RSal33209_1941.
* (S)-1-Pyrroline-5-carboxylate => L-Glutamate. (S)-1-Pyrroline-5-carboxylate + NAD+ + 2 H2O <=> L-Glutamate + NADH + H+ (R00707, EC 1.2.1.88). Catalysed by RHH-type transcriptional regulator, proline utilization regulon repressor / proline dehydrogenase / delta 1-pyrroline-5-carboxylate dehydrogenase: RSal33209_1941.
* L-1-Pyrroline-3-hydroxy-5-carboxylate => Hydroxyproline. Hydroxyproline + NAD+ <=> L-1-Pyrroline-3-hydroxy-5-carboxylate + NADH + H+ (R03291, EC 1.5.1.2). Catalysed by pyrroline-5-carboxylate reductase: RSal33209_2727.
* L-1-Pyrroline-3-hydroxy-5-carboxylate => Hydroxyproline. Hydroxyproline + NADP+ <=> L-1-Pyrroline-3-hydroxy-5-carboxylate + NADPH + H+ (R03293, EC 1.5.1.2). Catalysed by pyrroline-5-carboxylate reductase: RSal33209_2727.
* L-4-Hydroxyglutamate semialdehyde => L-erythro-4-Hydroxyglutamate. L-erythro-4-Hydroxyglutamate + NADH + H+ <=> L-4-Hydroxyglutamate semialdehyde + NAD+ + H2O (R05051, EC 1.2.1.88). Catalysed by RHH-type transcriptional regulator, proline utilization regulon repressor / proline dehydrogenase / delta 1-pyrroline-5-carboxylate dehydrogenase: RSal33209_1941.
* L-erythro-4-Hydroxyglutamate => (4R)-4-Hydroxy-2-oxoglutarate. L-erythro-4-Hydroxyglutamate + 2-Oxoglutarate <=> (4R)-4-Hydroxy-2-oxoglutarate + L-Glutamate (R05052, EC 2.6.1.1). Catalysed by aspartate aminotransferase: RSal33209_0658.
* L-1-Pyrroline-3-hydroxy-5-carboxylate => L-erythro-4-Hydroxyglutamate. L-1-Pyrroline-3-hydroxy-5-carboxylate + NAD+ + 2 H2O <=> L-erythro-4-Hydroxyglutamate + NADH + H+ (R04444, EC 1.2.1.88). Catalysed by RHH-type transcriptional regulator, proline utilization regulon repressor / proline dehydrogenase / delta 1-pyrroline-5-carboxylate dehydrogenase: RSal33209_1941.
* L-1-Pyrroline-3-hydroxy-5-carboxylate => L-erythro-4-Hydroxyglutamate. L-1-Pyrroline-3-hydroxy-5-carboxylate + NADP+ + 2 H2O <=> L-erythro-4-Hydroxyglutamate + NADPH + H+ (R04445, EC 1.2.1.88). Catalysed by RHH-type transcriptional regulator, proline utilization regulon repressor / proline dehydrogenase / delta 1-pyrroline-5-carboxylate dehydrogenase: RSal33209_1941.
* L-Proline <=> D-Proline (R01255, EC 5.1.1.4). Catalysed by proline racemase: RSal33209_1818.
* Peptide => L-Proline. Peptide + H2O <=> L-Proline + Peptide (R00135, EC 3.4.11.5). Catalysed by proline iminopeptidase: RSal33209_0096.

## Other genes on the map
* RSal33209_0215: agmatinase [K25365; EC 3.5.3.7, 3.5.3.10]

The pathway described above: Arginine and proline metabolism - Renibacterium salmoninarum
KEGG pathway rsa00330
Class: Metabolism > Amino acid metabolism

## Modules complete in this genome
* Proline biosynthesis, glutamate => proline (M00015)
* Proline degradation, proline => glutamate (M00970)
